UMP biosynthesis via salvage pathway in Achromobacter kerstersii

Class: Pyrimidine metabolism. Proteins placed by automatic annotation (unreviewed entries).

Sub-pathway: UMP from uracil
Step 1 of 1: uracil phosphoribosyltransferase (EC 2.4.2.9). Genes: upp (LMG3441_05103, A0A6S7C161)
  UMP + diphosphate = 5-phospho-alpha-D-ribose 1-diphosphate + uracil [RHEA:13017]
